Molybdopterin biosynthesis in Corynebacterium humireducens NBRC 106098 = DSM 45392

Class: Cofactor biosynthesis. Proteins placed by automatic annotation (unreviewed entries).

Member: molybdopterin molybdotransferase (EC 2.10.1.1). Genes: B842_03880 (A0A0B5DA92)
  adenylyl-molybdopterin + molybdate = Mo-molybdopterin + AMP + H(+) [RHEA:35047]
